# Cell cycle organisation > DNA replication > initiation > MCM8-9 auxiliary complex

Organism: Punica granatum
Source: MapMan bin assignment (PLAZA 5.0)

Cell cycle organisation > DNA replication > initiation > MCM8-9 auxiliary complex > component MCM8 (1):
PGR004G1754

Cell cycle organisation > DNA replication > initiation > MCM8-9 auxiliary complex > component MCM9 (1):
- PGR142G0624

Identifier: 13.2.2.2
Parent bin: Cell cycle organisation > DNA replication > initiation
Child terms with annotated genes: Cell cycle organisation > DNA replication > initiation > MCM8-9 auxiliary complex > component MCM8 (1); Cell cycle organisation > DNA replication > initiation > MCM8-9 auxiliary complex > component MCM9 (1)
